Organism: Oryza sativa Japonica Group
Source: MapMan bin assignment (MapMan store resource 541)

Component ELF7/PAF1 (1):
- LOC4344699 (protein PAF1 homolog)

Component VIP4/LEO1 (3):
- LOC107276186 (protein LEO1 homolog)
- LOC4342220 (protein LEO1 homolog)
- LOC4352631 (protein LEO1 homolog)

Component VIP5/RTF1 (1):
LOC4352419

Component VIP6/CTR9 (1):
- LOC4343217 (protein CTR9 homolog)

Component CDC73/PHP (1):
- LOC4333654 (protein CDC73 homolog)

Component VIP3/SKI8 (1):
LOC4351059

MapMan bin: RNA biosynthesis > RNA polymerase II-dependent transcription > transcription elongation > PAF1C transcription initiation and elongation complex
Identifier: 15.3.5.1
Parent bin: RNA biosynthesis > RNA polymerase II-dependent transcription > transcription elongation
Child terms with annotated genes: RNA biosynthesis > RNA polymerase II-dependent transcription > transcription elongation > PAF1C transcription initiation and elongation complex > component ELF7/PAF1 (1); RNA biosynthesis > RNA polymerase II-dependent transcription > transcription elongation > PAF1C transcription initiation and elongation complex > component VIP4/LEO1 (3); RNA biosynthesis > RNA polymerase II-dependent transcription > transcription elongation > PAF1C transcription initiation and elongation complex > component VIP5/RTF1 (1); RNA biosynthesis > RNA polymerase II-dependent transcription > transcription elongation > PAF1C transcription initiation and elongation complex > component VIP6/CTR9 (1); RNA biosynthesis > RNA polymerase II-dependent transcription > transcription elongation > PAF1C transcription initiation and elongation complex > component CDC73/PHP (1); RNA biosynthesis > RNA polymerase II-dependent transcription > transcription elongation > PAF1C transcription initiation and elongation complex > component VIP3/SKI8 (1)
